Organism: Phytopseudomonas punonensis. Proteins placed by automatic annotation (unreviewed entries).

Sub-pathway: (S)-tetrahydrodipicolinate from L-aspartate
Step 1 of 4: aspartate kinase (EC 2.7.2.4). Genes: SAMN05216288_2228 (A0A1M7CS80)
  L-aspartate + ATP = 4-phospho-L-aspartate + ADP [RHEA:23776]
Step 2 of 4: aspartate-semialdehyde dehydrogenase (EC 1.2.1.11). Genes: asd (SAMN05216288_2299, A0A1M7CZI1)
  L-aspartate 4-semialdehyde + phosphate + NADP(+) = 4-phospho-L-aspartate + NADPH + H(+) [RHEA:24284]
Step 3 of 4: 4-hydroxy-tetrahydrodipicolinate synthase (EC 4.3.3.7). Genes: dapA (SAMN05216288_3037, A0A1M7G220), dapA (SAMN05216288_0257, A0A1M7NAV9)
  L-aspartate 4-semialdehyde + pyruvate = (2S,4S)-4-hydroxy-2,3,4,5-tetrahydrodipicolinate + H2O + H(+) [RHEA:34171]
Step 4 of 4: 4-hydroxy-tetrahydrodipicolinate reductase (EC 1.17.1.8). Genes: dapB (SAMN05216288_1051, A0A1M6XVQ9)
  (S)-2,3,4,5-tetrahydrodipicolinate + NADP(+) + H2O = (2S,4S)-4-hydroxy-2,3,4,5-tetrahydrodipicolinate + NADPH + H(+) [RHEA:35331]
  (S)-2,3,4,5-tetrahydrodipicolinate + NAD(+) + H2O = (2S,4S)-4-hydroxy-2,3,4,5-tetrahydrodipicolinate + NADH + H(+) [RHEA:35323]

Sub-pathway: LL-2,6-diaminopimelate from (S)-tetrahydrodipicolinate (succinylase route)
Step 1 of 3: 2,3,4,5-tetrahydropyridine-2,6-dicarboxylate N-succinyltransferase (EC 2.3.1.117). Genes: dapD (SAMN05216288_0907, A0A1M6XEH1)
  (S)-2,3,4,5-tetrahydrodipicolinate + succinyl-CoA + H2O = (S)-2-succinylamino-6-oxoheptanedioate + CoA [RHEA:17325]
Step 3 of 3: succinyl-diaminopimelate desuccinylase (EC 3.5.1.18). Genes: dapE (SAMN05216288_0912, A0A1M6XF48)
  N-succinyl-(2S,6S)-2,6-diaminopimelate + H2O = (2S,6S)-2,6-diaminopimelate + succinate [RHEA:22608]

Sub-pathway: DL-2,6-diaminopimelate from LL-2,6-diaminopimelate
Step 1 of 1: diaminopimelate epimerase (EC 5.1.1.7). Genes: dapF (SAMN05216288_1566, A0A1M6ZE78)
  (2S,6S)-2,6-diaminopimelate = meso-2,6-diaminopimelate [RHEA:15393]

Sub-pathway: L-lysine from DL-2,6-diaminopimelate
Step 1 of 1: diaminopimelate decarboxylase (EC 4.1.1.20). Genes: lysA (SAMN05216288_1565, A0A1M6ZE31)
  meso-2,6-diaminopimelate + H(+) = L-lysine + CO2 [RHEA:15101]

Pathway: L-lysine biosynthesis via DAP pathway (amino-acid biosynthesis) in Phytopseudomonas punonensis.
